A KEGG organism pathway
Organism: Allobosea vestrisii (Prokaryotes > Bacteria > Alphaproteobacteria > Allobosea)
Derived from the reference map by orthology, which does not show that the pathway is active here.

## Genes
  secY (QO058_03540): preprotein translocase subunit SecY [K03076]
  secE (QO058_03730): preprotein translocase subunit SecE [K03073]
  secG (QO058_01765): preprotein translocase subunit SecG [K03075]
  secF (QO058_27510): protein translocase subunit SecF [K03074]
  secD (QO058_27505): protein translocase subunit SecD [K12257]
  yajC (QO058_27500): preprotein translocase subunit YajC [K03210]
  yidC (QO058_18285): membrane protein insertase YidC [K03217]
  secA (QO058_13170): preprotein translocase subunit SecA [K03070; EC 7.4.2.8]
  secB (QO058_16015): protein-export chaperone SecB [K03071]
  ffh (QO058_23945): signal recognition particle protein [K03106; EC 3.6.5.4]
  QO058_02845: twin-arginine translocase TatA/TatE family subunit [K03116]
  tatB (QO058_02840): Sec-independent protein translocase protein TatB [K03117]
  tatC (QO058_02835): twin-arginine translocase subunit TatC [K03118]
  lepB (QO058_26880): signal peptidase I [K03100; EC 3.4.21.89]
  lspA (QO058_18770): signal peptidase II [K03101; EC 3.4.23.36]
  lspA (QO058_22665): signal peptidase II [K03101; EC 3.4.23.36]

The pathway described above: Protein export - Allobosea vestrisii
KEGG pathway bves03060
Class: Genetic Information Processing > Folding, sorting and degradation
